Organism: Sulfuriroseicoccus oceanibius. Proteins placed by automatic annotation (unreviewed entries).

Sub-pathway: formate from pyruvate
Step 1 of 1: formate C-acetyltransferase (EC 2.3.1.54). Genes: pflB (G3M56_001235, A0A6B3LAF6)
  formate + acetyl-CoA = pyruvate + CoA [RHEA:11844]

Pathway: pyruvate fermentation (fermentation) in Sulfuriroseicoccus oceanibius.
